Organism: Gossypium barbadense. Proteins placed by automatic annotation (unreviewed entries).

Sub-pathway: AMP from adenine
Step 1 of 1: adenine phosphoribosyltransferase (EC 2.4.2.7). Genes: ES319_A05G057100v1 (A0A2P5WEL9), ES319_D12G245600v1 (A0A5J5P2K8), ES319_D06G025000v1 (A0A5J5QZI8), ES319_D06G115900v1 (A0A5J5R0X0), ES319_D05G056800v1 (A0A5J5R8Q6), ES319_D05G220600v1 (A0A5J5RGP5), ES319_D05G126100v1 (A0A5J5RGX3), ES319_A12G228800v1 (A0A5J5TE80), ES319_A06G026200v1 (A0A5J5VA41), ES319_A06G107100v1 (A0A5J5VCP5), ES319_A05G128100v1 (A0A5J5VPH1), ES319_A05G218500v1 (A0A5J5VRK9)
  AMP + diphosphate = 5-phospho-alpha-D-ribose 1-diphosphate + adenine [RHEA:16609]

Sub-pathway: AMP from adenosine
Step 1 of 1: adenosine kinase (EC 2.7.1.20). Genes: ES319_A09G158800v1 (A0A2P5VY42), ES319_A05G311000v1 (A0A2P5YJU7), ES319_D09G162800v1 (A0A5J5Q3Q5), ES319_D05G313000v1 (A0A5J5RS67)
  adenosine + ATP = AMP + ADP + H(+) [RHEA:20824]

Pathway: AMP biosynthesis via salvage pathway (purine metabolism) in Gossypium barbadense.
